Organism: Ananas comosus
Source: MapMan bin assignment (PLAZA 5.0)

Genes assigned to this bin (1):
- LOC109714010 (urea-proton symporter DUR3)

MapMan bin: Solute transport > carrier-mediated transport > APC superfamily > proton:urea symporter (DUR)
Identifier: 24.2.3.7
Parent bin: Solute transport > carrier-mediated transport > APC superfamily
